AGORA2 Pseudomonas aeruginosa F22031: Tetrahydrobiopterin metabolism
Organism: Pseudomonas aeruginosa F22031
4 reactions and 5 genes.
Reactions are grouped by the subsystem they have in other AGORA2 strains.

reaction | equation | compartment | EC | gene rule | PMID
GTP Cyclohydrolase I | GTP + H2O → 7,8-dihydroneopterin 3-triphosphate(4-) + Formate + H+ | cytoplasm | 3.5.4.16 | Pseudomonas_aeruginosa_F22031__.RAST.CDS.4029 or Pseudomonas_aeruginosa_F22031__.RAST.CDS.5994 or Pseudomonas_aeruginosa_F22031__.RAST.CDS.2343 | -
Tetrahydrobiopterin-4A-Carbinolamine Dehydratase | 4a-hydroxytetrahydrobiopterin → 6,7-dihydrobiopterin + H2O | cytoplasm | - | Pseudomonas_aeruginosa_F22031__.RAST.CDS.671 | -
6, 7-Dihydropteridine Reductase | 6,7-dihydrobiopterin + H+ + NADH → NAD+ + 5,6,7,8-tetrahydrobiopterin | cytoplasm | 1.5.1.34 | Pseudomonas_aeruginosa_F22031__.RAST.CDS.1979 | -
NADPH:6, 7-Dihydropteridine Oxidoreductase Ec:1.5.1.34 | 6,7-dihydrobiopterin + H+ + NADPH → NADP+ + 5,6,7,8-tetrahydrobiopterin | cytoplasm | - | Pseudomonas_aeruginosa_F22031__.RAST.CDS.1979 | -